Tetrahydrofolate interconversion in Ectothiorhodospira haloalkaliphila

Class: One-carbon metabolism. Proteins placed by automatic annotation (unreviewed entries).

Member: glycine hydroxymethyltransferase (EC 2.1.2.1). Genes: glyA (M911_08550, W8KUG0)
  (6R)-5,10-methylene-5,6,7,8-tetrahydrofolate + glycine + H2O = (6S)-5,6,7,8-tetrahydrofolate + L-serine [RHEA:15481]
Member: methylenetetrahydrofolate reductase (NADH) (EC 1.5.1.54); methylenetetrahydrofolate reductase [NAD(P)H] (EC 1.5.1.20). Genes: M911_14760 (W8KXE0)
  (6S)-5-methyl-5,6,7,8-tetrahydrofolate + NAD(+) = (6R)-5,10-methylene-5,6,7,8-tetrahydrofolate + NADH + H(+) [RHEA:19821]
Member: methylenetetrahydrofolate dehydrogenase (NADP(+)) (EC 1.5.1.5); methenyltetrahydrofolate cyclohydrolase (EC 3.5.4.9). Genes: folD (M911_03870, W8KF96)
  (6R)-5,10-methylene-5,6,7,8-tetrahydrofolate + NADP(+) = (6R)-5,10-methenyltetrahydrofolate + NADPH [RHEA:22812]
  (6R)-5,10-methenyltetrahydrofolate + H2O = (6R)-10-formyltetrahydrofolate + H(+) [RHEA:23700]
